# Protein homeostasis > ubiquitin-proteasome system > N-degron pathways > Ac/N-degron pathway > Doa10 E3 ubiquitin ligase complex

Organism: Tripterygium wilfordii
Source: MapMan bin assignment (PLAZA 5.0)

Protein homeostasis > ubiquitin-proteasome system > N-degron pathways > Ac/N-degron pathway > Doa10 E3 ubiquitin ligase complex > E3 ubiquitin ligase component Doa10 (3):
TWI79G1465 TWI31G1427 TWI75G1110

Protein homeostasis > ubiquitin-proteasome system > N-degron pathways > Ac/N-degron pathway > Doa10 E3 ubiquitin ligase complex > E2 ubiquitin-conjugating component Ubc32 (3):
TWI09G0044, TWI73G0756, TWI53G1778

Protein homeostasis > ubiquitin-proteasome system > N-degron pathways > Ac/N-degron pathway > Doa10 E3 ubiquitin ligase complex > E2 ubiquitin-conjugating component Ubc33/34 (2):
TWI14G1006, TWI23G0186

Identifier: 19.2.1.1.1
Parent bin: Protein homeostasis > ubiquitin-proteasome system > N-degron pathways > Ac/N-degron pathway
Child terms with annotated genes: Protein homeostasis > ubiquitin-proteasome system > N-degron pathways > Ac/N-degron pathway > Doa10 E3 ubiquitin ligase complex > E3 ubiquitin ligase component Doa10 (3); Protein homeostasis > ubiquitin-proteasome system > N-degron pathways > Ac/N-degron pathway > Doa10 E3 ubiquitin ligase complex > E2 ubiquitin-conjugating component Ubc32 (3); Protein homeostasis > ubiquitin-proteasome system > N-degron pathways > Ac/N-degron pathway > Doa10 E3 ubiquitin ligase complex > E2 ubiquitin-conjugating component Ubc33/34 (2)
